One subsystem of EMBL GEMs Tsukamurella pseudospumae JCM 13375, a genome-scale metabolic model of Tsukamurella pseudospumae JCM 13375: 3 reactions and 3 genes.
The model file names no subsystems; reactions are grouped by the subsystem or pathway that their identifiers have in BiGG, VMH, KEGG or MetaCyc, so a group may be only a fragment of its pathway.

- AMP + Inorganic triphosphate <-> ADP + Diphosphate in the cytosol. Adenylate kinase (Inorganic triphosphate) (EC 2.7.4.3), encoded by WP_068573253.1.
- ATP + Ammonium + UTP -> ADP + CTP + 2 H+ + Phosphate in the cytosol. CTP synthase  NH3 (EC 6.3.4.2), encoded by WP_068746225.1.
- H+ + H2O + 5-Methylcytosine <-> Ammonium + Thymine in the cytosol. 5-Methylcytosine aminohydrolase (EC 3.5.4.1), encoded by WP_068571540.1.

Subsystem: Nucleotide Metabolism